Organism: Rattus norvegicus (translated from human by orthology)
Evidence: text mining, prediction, high-throughput screens or automatic expansion of pathway diagrams; not curated as such by hand

Text-mined or predicted regulation:
Phosphorylation at Tyr118 by Aurkb [RLIMS-P; PMID 25412762]

Target: Myl2
Identifier: P08733
Protein name: Myosin regulatory light chain 2, ventricular/cardiac muscle isoform